Carbohydrate metabolism > fermentation > acetic acid biosynthesis > pyruvate decarboxylase (PDC)
Allium sativum, MapMan bin assignment (PLAZA 5.0)

Identifier: 3.11.1.1
Parent bin: Carbohydrate metabolism > fermentation > acetic acid biosynthesis

Genes assigned to this bin (3):
- Asa8G01505
- Asa6G04017
- Asa3G04155
